SUMOylation

Organism: Canis familiaris
Source: Reactome R-CFA-2990846; GO: protein sumoylation (GO:0016925)

Inferred computationally, by protein orthology, from the curated human pathway; names of forms and residue numbers follow that pathway's proteins.

References, PMID: 17768054, 23514139, 20674646, 21102611, 19923268, 20462400

Part of: Post-translational protein modification
Child pathways:
- Processing and activation of SUMO

Members (sub-pathways included) (8): SAE1, SENP1, SENP2, SENP5, SUMO1, SUMO2, SUMO3, UBA2